Organism: Hymenobacter jeollabukensis. Proteins placed by automatic annotation (unreviewed entries).

Sub-pathway: L-serine from 3-phospho-D-glycerate
Step 1 of 3: phosphoglycerate dehydrogenase (EC 1.1.1.95); 2-oxoglutarate reductase (EC 1.1.1.399). Genes: serA (FDY95_18700, A0A5R8WLF7)
  (2R)-3-phosphoglycerate + NAD(+) = 3-phosphooxypyruvate + NADH + H(+) [RHEA:12641]
  (R)-2-hydroxyglutarate + NAD(+) = 2-oxoglutarate + NADH + H(+) [RHEA:49612]
Step 2 of 3: phosphoserine transaminase (EC 2.6.1.52). Genes: FDY95_01315 (A0A5R8WWX0)
  O-phospho-L-serine + 2-oxoglutarate = 3-phosphooxypyruvate + L-glutamate [RHEA:14329]
  4-(phosphooxy)-L-threonine + 2-oxoglutarate = (R)-3-hydroxy-2-oxo-4-phosphooxybutanoate + L-glutamate [RHEA:16573]

Pathway: L-serine biosynthesis (amino-acid biosynthesis) in Hymenobacter jeollabukensis.
